# O-Antigen nucleotide sugar biosynthesis - Thermotoga petrophila RKU-10
KEGG pathway tnp00541
Organism: Thermotoga petrophila RKU-10 (Prokaryotes > Bacteria > Thermotogota > Thermotoga)
Projected from a reference pathway through KEGG orthologs, so not all of it need apply to this organism.
Class: Metabolism > Glycan biosynthesis and metabolism

The O-antigen is a repetitive glycan polymer with a repeat unit of two to six sugar residues, and comprises the outermost and immunogenic domain of the lipopolysaccharide (map00540). Most of the sugar residues are derived from nucleotide sugars and the genes for their biosynthesis seem to be well conserved among Gram-negative bacterial species. They include UDP-sugars synthesized from Glc-1P via UDP-Glc or from GlcNAc-1P via UDP-GlcNAc, GDP-sugars synthesized from Fru-6P via GDP-Man, and dTDP-sugars and CDP-sugars synthesized from Glc-1P via dTDP-Glc and CDP-Glc, respectively. CMP-sugars are also synthesized from UDP-GlcNAc. The O-antigen nucleotide sugar biosynthesis genes often form gene clusters with glycosyltransferase genes and other processing genes such as for translocation and polymerization.

UDP-ManNAc3NAcA biosynthesis, UDP-GlcNAc => UDP-ManNAc3NAcA (module M01035, partly present):
(1) UDP-N-acetyl-alpha-D-glucosamine => UDP-N-acetyl-2-amino-2-deoxy-D-glucuronate. UDP-N-acetyl-alpha-D-glucosamine + 2 NAD+ + H2O <=> UDP-N-acetyl-2-amino-2-deoxy-D-glucuronate + 2 NADH + 2 H+ (R00421, EC 1.1.1.136). Catalysed by UDP-N-acetyl-D-glucosamine dehydrogenase: Tnap_0365.
(2) UDP-N-acetyl-2-amino-2-deoxy-D-glucuronate => UDP-2-acetamido-2-deoxy-alpha-D-ribo-hex-3-uluronate. UDP-N-acetyl-2-amino-2-deoxy-D-glucuronate + NAD+ <=> UDP-2-acetamido-2-deoxy-alpha-D-ribo-hex-3-uluronate + NADH + H+ (R10140, EC 1.1.1.335). Catalysed by UDP-N-acetyl-2-amino-2-deoxyglucuronate dehydrogenase: Tnap_0367.
(3) UDP-2-acetamido-2-deoxy-alpha-D-ribo-hex-3-uluronate => UDP-2-acetamido-3-amino-2,3-dideoxy-alpha-D-glucuronate. Reaction R10141. No gene is listed for this step.
(4) UDP-2-acetamido-3-amino-2,3-dideoxy-alpha-D-glucuronate => UDP-2,3-diacetamido-2,3-dideoxy-alpha-D-glucuronate. Reaction R10100. No gene is listed for this step.
(5) UDP-2,3-diacetamido-2,3-dideoxy-alpha-D-glucuronate <=> UDP-2,3-diacetamido-2,3-dideoxy-alpha-D-mannuronate (R09600, EC 5.1.3.23). Catalysed by UDP-GlcNAc3NAcA epimerase: Tnap_0392, Tnap_0427.

Further reactions:
* D-Glucose 1-phosphate => dTDP-glucose. dTTP + D-Glucose 1-phosphate <=> Diphosphate + dTDP-glucose (R02328, EC 2.7.7.24). Catalysed by glucose-1-phosphate thymidylyltransferase: Tnap_0065.
* GDP-4-dehydro-6-deoxy-D-mannose => GDP-4-amino-4,6-dideoxy-alpha-D-mannose. GDP-4-amino-4,6-dideoxy-alpha-D-mannose + 2-Oxoglutarate <=> GDP-4-dehydro-6-deoxy-D-mannose + L-Glutamate (R10460, EC 2.6.1.102). Catalysed by perosamine synthetase: Tnap_0420.
* UDP-N-acetyl-alpha-D-glucosamine <=> UDP-N-acetyl-D-mannosamine (R00420, EC 5.1.3.14). Catalysed by UDP-N-acetylglucosamine 2-epimerase (non-hydrolysing): Tnap_1730.
* D-Mannose 1-phosphate <=> GDP-mannose. GTP + D-Mannose 1-phosphate <=> Diphosphate + GDP-mannose (R00885, EC 2.7.7.13). Catalysed by mannose-1-phosphate guanylyltransferase: Tnap_1731.
* N-Acetyl-alpha-D-glucosamine 1-phosphate => UDP-N-acetyl-alpha-D-glucosamine. UTP + N-Acetyl-alpha-D-glucosamine 1-phosphate <=> Diphosphate + UDP-N-acetyl-alpha-D-glucosamine (R00416, EC 2.7.7.23). Catalysed by bifunctional UDP-N-acetylglucosamine pyrophosphorylase / glucosamine-1-phosphate N-acetyltransferase: Tnap_1177.

Compounds on the reference map, across all species:
UDP-glucose; UDP-N-acetyl-alpha-D-glucosamine; UDP-alpha-D-galactose; D-Fructose 6-phosphate; GDP-mannose; D-Glucose 1-phosphate; CMP-N-acetylneuraminate; UDP-glucuronate; UDP-N-acetyl-D-galactosamine; N-Acetylneuraminate; D-Mannose 6-phosphate; GDP-L-fucose; CDP-glucose; UDP-D-galacturonate; D-Mannose 1-phosphate; N-Acetyl-D-mannosamine; dTDP-4-dehydro-beta-L-rhamnose; dTDP-glucose; UDP-N-acetyl-D-mannosamine; CDP-4-dehydro-6-deoxy-D-glucose; GDP-4-dehydro-6-deoxy-D-mannose; CDP-abequose; UDP-L-iduronate; GDP-6-deoxy-D-talose; GDP-6-deoxy-D-mannose; dTDP-6-deoxy-beta-L-talose; dTDP-L-rhamnose; CDP-3,6-dideoxy-D-glucose; CDP-3,6-dideoxy-D-mannose; UDP-alpha-D-galactofuranose; dTDP-4-amino-4,6-dideoxy-D-glucose; CDP-4-dehydro-3,6-dideoxy-D-glucose; dTDP-4-amino-4,6-dideoxy-D-galactose; N-Acetyl-alpha-D-glucosamine 1-phosphate; UDP-N-acetyl-2-amino-2-deoxy-D-glucuronate; UDP-2-acetamido-4-dehydro-2,6-dideoxyglucose; UDP-2-acetamido-4-amino-2,4,6-trideoxy-alpha-D-glucose; dTDP-4-acetamido-4,6-dideoxy-D-glucose; UDP-N-acetyl-D-mannosaminouronate; dTDP-D-fucose; dTDP-4-oxo-6-deoxy-D-glucose; dTDP-3-oxo-6-deoxy-D-glucose; dTDP-3-amino-3,6-dideoxy-D-glucose; UDP-N-acetyl-D-galactosaminuronic acid; CDP-4-dehydro-3,6-dideoxy-D-glucose epimer; CDP-ascarylose; UDP-2,3-diacetamido-2,3-dideoxy-alpha-D-glucuronate; UDP-2,3-diacetamido-2,3-dideoxy-alpha-D-mannuronate; UDP-2-acetamido-2,6-dideoxy-beta-L-arabino-hexos-4-ulose; dTDP-3-amino-3,6-dideoxy-alpha-D-galactopyranose; dTDP-3-dehydro-6-deoxy-alpha-D-galactopyranose; UDP-4-amino-4,6-dideoxy-N-acetyl-beta-L-altrosamine; UDP-2,4-bis(acetamido)-2,4,6-trideoxy-beta-L-altropyranose; 2,4-Bis(acetamido)-2,4,6-trideoxy-beta-L-altropyranose; Pseudaminic acid; CMP-pseudaminic acid; dTDP-3-acetamido-3,6-dideoxy-alpha-D-galactopyranose; UDP-2-acetamido-3-amino-2,3-dideoxy-alpha-D-glucuronate; UDP-2-acetamido-2-deoxy-alpha-D-ribo-hex-3-uluronate; dTDP-4-acetamido-4,6-dideoxy-alpha-D-galactose; GDP-4-dehydro-3,6-dideoxy-alpha-D-mannose; GDP-beta-L-colitose; GDP-4-amino-4,6-dideoxy-alpha-D-mannose; GDP-4-acetamido-4,6-dideoxy-alpha-D-mannose; dTDP-alpha-D-fucofuranose; UDP-2-acetamido-2,6-dideoxy-beta-L-talose; UDP-2-acetamido-2,6-dideoxy-beta-L-lyxo-4-hexulose; UDP-N-acetyl-beta-L-fucosamine; UDP-2-acetamido-2-deoxy-alpha-D-galacturonamide; UDP-2,3-dideoxy-2-acetamido-3-acetamidino-alpha-D-mannuronic acid; UDP-2-acetamido-4-(D-alanylamino)-2,4,6-trideoxy-alpha-D-glucopyranose; UDP-2-acetamido-4-(D-alanylamino)-2,4,6-trideoxy-alpha-D-mannopyranose; 2-Acetamido-4-(D-alanylamino)-2,4,6-trideoxy-D-mannopyranose; 5-N-Acetyl-7-N-(D-alanyl)-legionaminic acid; CMP-5-N-acetyl-7-N-(D-alanyl)-legionaminic acid; UDP-2,4-diacetamido-2,4,6-trideoxy-beta-L-idose; UDP-2,4-diacetamido-2,4,6-trideoxy-beta-L-gulose; 2,4-Diacetamido-2,4,6-trideoxy-beta-L-gulose; 5,7-Diacetamido-3,5,7,9-tetradeoxy-L-glycero-D-galacto-non-2-ulosonic acid; CMP-5,7-diacetamido-3,5,7,9-tetradeoxy-L-glycero-D-galacto-non-2-ulosonic acid; dTDP-3-acetamido-3,6-dideoxy-alpha-D-glucose; UDP-2-acetamido-2,6-dideoxy-beta-L-mannose; UDP-2-acetamido-2,6-dideoxy-beta-L-glucose; UDP-2-acetamido-2,6-dideoxy-alpha-D-galactose; UDP-2-acetamido-2,6-dideoxy-alpha-D-glucose; UDP-2,6-dideoxy-2-acetamidino-beta-L-galactose; UDP-4-amino-4,6-dideoxy-N-acetyl-beta-L-idosamine; GDP-N-formyl-alpha-D-perosamine; UDP-2-acetamido-4-amino-2,4,6-trideoxy-D-galactose; UDP-2-acetamido-2-deoxy-L-altruronic acid

Related pathways:
* Amino sugar and nucleotide sugar metabolism
